Valine, leucine and isoleucine biosynthesis - Providencia zhijiangensis
KEGG pathway pzj00290
Organism: Providencia zhijiangensis (Prokaryotes > Bacteria > Enterobacteria > Providencia)
Projected from a reference pathway through KEGG orthologs, so not all of it need apply to this organism.
Only part of this genome's gene assignments is listed here.
Class: Metabolism > Amino acid metabolism

## Valine/isoleucine biosynthesis, pyruvate => valine / 2-oxobutanoate => isoleucine (module M00019, complete in this genome)
1) Pyruvate => (S)-2-Acetolactate. (S)-2-Acetolactate + CO2 <=> 2 Pyruvate (R00226, EC 2.2.1.6). Catalysed by acetolactate synthase I/II/III large subunit: ilvB (QS795_002315), ilvI (QS795_012440), ilvG (QS795_016435); acetolactate synthase I/III small subunit: ilvN (QS795_002320), ilvN (QS795_012435); acetolactate synthase II small subunit: ilvM (QS795_016430).
2) (S)-2-Acetolactate <=> 3-Hydroxy-3-methyl-2-oxobutanoic acid (R05071, EC 1.1.1.86). Catalysed by ketol-acid reductoisomerase: ilvC (QS795_016405).
3) 3-Hydroxy-3-methyl-2-oxobutanoic acid <=> (R)-2,3-Dihydroxy-3-methylbutanoate. (R)-2,3-Dihydroxy-3-methylbutanoate + NADP+ <=> 3-Hydroxy-3-methyl-2-oxobutanoic acid + NADPH + H+ (R04440, EC 1.1.1.86). Catalysed by ketol-acid reductoisomerase: ilvC.
* Alternative to steps 2-3: (S)-2-Acetolactate => (R)-2,3-Dihydroxy-3-methylbutanoate. (R)-2,3-Dihydroxy-3-methylbutanoate + NADP+ <=> (S)-2-Acetolactate + NADPH + H+ (R04439, EC 1.1.1.86). Catalysed by ketol-acid reductoisomerase: ilvC.
4) (R)-2,3-Dihydroxy-3-methylbutanoate => 3-Methyl-2-oxobutanoic acid. (R)-2,3-Dihydroxy-3-methylbutanoate <=> 3-Methyl-2-oxobutanoic acid + H2O (R04441, EC 4.2.1.9). Catalysed by dihydroxy-acid dehydratase: ilvD (QS795_016420).
5) 3-Methyl-2-oxobutanoic acid => L-Valine. Reaction R01214.
6) New starting compound: 2-Oxobutanoate => (S)-2-Aceto-2-hydroxybutanoate. Pyruvate + 2-Oxobutanoate <=> (S)-2-Aceto-2-hydroxybutanoate + CO2 (R08648, EC 2.2.1.6). Catalysed by acetolactate synthase I/II/III large subunit: ilvB, ilvI, ilvG; acetolactate synthase I/III small subunit: ilvN; acetolactate synthase II small subunit: ilvM.
7) (S)-2-Aceto-2-hydroxybutanoate <=> (R)-3-Hydroxy-3-methyl-2-oxopentanoate (R05069, EC 1.1.1.86). Catalysed by ketol-acid reductoisomerase: ilvC.
8) (R)-3-Hydroxy-3-methyl-2-oxopentanoate <=> (R)-2,3-Dihydroxy-3-methylpentanoate. (R)-2,3-Dihydroxy-3-methylpentanoate + NADP+ <=> (R)-3-Hydroxy-3-methyl-2-oxopentanoate + NADPH + H+ (R05068, EC 1.1.1.86). Catalysed by ketol-acid reductoisomerase: ilvC.
9) (R)-2,3-Dihydroxy-3-methylpentanoate => (S)-3-Methyl-2-oxopentanoic acid. (R)-2,3-Dihydroxy-3-methylpentanoate <=> (S)-3-Methyl-2-oxopentanoic acid + H2O (R05070, EC 4.2.1.9). Catalysed by dihydroxy-acid dehydratase: ilvD.
10) (S)-3-Methyl-2-oxopentanoic acid => L-Isoleucine. Reaction R02199.

## Leucine biosynthesis, 2-oxoisovalerate => 2-oxoisocaproate (module M00432, complete in this genome)
1) 3-Methyl-2-oxobutanoic acid + Acetyl-CoA => alpha-Isopropylmalate. alpha-Isopropylmalate + CoA <=> Acetyl-CoA + 3-Methyl-2-oxobutanoic acid + H2O (R01213, EC 2.3.3.13). Catalysed by 2-isopropylmalate synthase: leuA (QS795_012455).
2) alpha-Isopropylmalate <=> (2R,3S)-3-Isopropylmalate. alpha-Isopropylmalate <=> 2-Isopropylmaleate + H2O (R03968, EC 4.2.1.33). Catalysed by 3-isopropylmalate/(R)-2-methylmalate dehydratase large subunit: leuC (QS795_012465); 3-isopropylmalate/(R)-2-methylmalate dehydratase small subunit: leuD (QS795_012470). Then: (2R,3S)-3-Isopropylmalate <=> 2-Isopropylmaleate + H2O (R04001, EC 4.2.1.33). Catalysed by 3-isopropylmalate/(R)-2-methylmalate dehydratase large subunit: leuC; 3-isopropylmalate/(R)-2-methylmalate dehydratase small subunit: leuD.
3) (2R,3S)-3-Isopropylmalate => 4-Methyl-2-oxopentanoate. (2R,3S)-3-Isopropylmalate + NAD+ <=> (2S)-2-Isopropyl-3-oxosuccinate + NADH + H+ (R04426, EC 1.1.1.85). Catalysed by 3-isopropylmalate dehydrogenase: leuB (QS795_012460). Then: 4-Methyl-2-oxopentanoate + CO2 <=> (2S)-2-Isopropyl-3-oxosuccinate (R01652). Non-enzymatic.

## Isoleucine biosynthesis, pyruvate => 2-oxobutanoate (module M00535, partly present)
1) Pyruvate => (R)-2-Methylmalate. Reaction R07399.
2) (R)-2-Methylmalate => 2-Methylmaleate. (R)-2-Methylmalate <=> 2-Methylmaleate + H2O (R03896, EC 4.2.1.35). Catalysed by 3-isopropylmalate/(R)-2-methylmalate dehydratase large subunit: leuC; 3-isopropylmalate/(R)-2-methylmalate dehydratase small subunit: leuD.
3) 2-Methylmaleate => D-erythro-3-Methylmalate. 2-Methylmaleate + H2O <=> D-erythro-3-Methylmalate (R03898, EC 4.2.1.35). Catalysed by 3-isopropylmalate/(R)-2-methylmalate dehydratase large subunit: leuC; 3-isopropylmalate/(R)-2-methylmalate dehydratase small subunit: leuD.
4) D-erythro-3-Methylmalate => 2-Oxobutanoate. 2-Oxobutanoate + CO2 + NADH + H+ <=> D-erythro-3-Methylmalate + NAD+ (R00994, EC 1.1.1.85). Catalysed by 3-isopropylmalate dehydrogenase: leuB.

## Further reactions
* L-Threonine => 2-Oxobutanoate. L-Threonine <=> 2-Oxobutanoate + Ammonia (R00996, EC 4.3.1.19). Catalysed by threonine dehydratase: ilvA (QS795_016415).
* 3-Methyl-2-oxobutanoic acid <=> L-Valine. L-Valine + Pyruvate <=> 3-Methyl-2-oxobutanoic acid + L-Alanine (R01215, EC 2.6.1.66). Catalysed by alanine-synthesizing transaminase: QS795_010665.

## Modules complete in this genome
* Valine/isoleucine biosynthesis, pyruvate => valine / 2-oxobutanoate => isoleucine (M00019)
* Isoleucine biosynthesis, threonine => 2-oxobutanoate => isoleucine (M00570)
* Leucine biosynthesis, 2-oxoisovalerate => 2-oxoisocaproate (M00432)
